Pathway: Phagosome - Cryptococcus tetragattii
KEGG pathway cteg04145
Organism: Cryptococcus tetragattii (Eukaryotes > Fungi > Basidiomycetes > Tremellomycetes)
Derived from the reference map by orthology, which does not show that the pathway is active here.
Class: Cellular Processes > Transport and catabolism

Phagocytosis is the process of taking in relatively large particles by a cell, and is a central mechanism in the tissue remodeling, inflammation, and defense against infectious agents. A phagosome is formed when the specific receptors on the phagocyte surface recognize ligands on the particle surface. After formation, nascent phagosomes progressively acquire digestive characteristics. This maturation of phagosomes involves regulated interaction with the other membrane organelles, including recycling endosomes, late endosomes and lysosomes. The fusion of phagosomes and lysosomes releases toxic products that kill most bacteria and degrade them into fragments. However, some bacteria have strategies to escape the bactericidal mechanisms associated with phagocytosis and survive within host phagocytes.

Interactions and regulation (reference wiring, genes placed by orthology)
Key: -> activation, -| inhibition, => induced expression, =| repressed expression, --- binding, -+- dissociation, ..> indirect effect, -/- lost interaction, ... state change.
the complex of I308_103927/I308_104666 + I308_105066 --- the complex of I308_102582 + I308_100014/I308_102006
I308_102582 --- I308_100014/I308_102006

Genes
I308_101369 (91988227): phosphatidylinositol 3-kinase [K00914; EC 2.7.1.137]
I308_100523 (91987381): 1-phosphatidylinositol-3-phosphate 5-kinase [K00921; EC 2.7.1.150]
I308_106101 (91992956): 1-phosphatidylinositol-3-phosphate 5-kinase [K00921; EC 2.7.1.150]
I308_100785 (91987643): (RefSeq) hypothetical protein [K01379; EC 3.4.23.5]
I308_101017 (91987875): V-type H+-transporting ATPase subunit H [K02144]
I308_103296 (91990152): V-type H+-transporting ATPase subunit A [K02145; EC 7.1.2.2]
I308_101287 (91988145): V-type H+-transporting ATPase subunit d [K02146]
I308_104647 (91991503): (RefSeq) V-type proton ATPase subunit B [K02147]
I308_101698 (91988556): V-type H+-transporting ATPase subunit C [K02148]
I308_102326 (91989184): V-type H+-transporting ATPase subunit D [K02149]
I308_101145 (91988003): V-type H+-transporting ATPase subunit E [K02150]
I308_103716 (91990572): V-type H+-transporting ATPase subunit F [K02151]
I308_103817 (91990673): V-type H+-transporting ATPase subunit G [K02152]
I308_100235 (91987093): V-type H+-transporting ATPase subunit e [K02153]
I308_100413 (91987271): (RefSeq) hypothetical protein [K02154]
I308_102697 (91989553): V-type H+-transporting ATPase 16kDa proteolipid subunit [K02155]
I308_105334 (91992190): V-type H+-transporting ATPase 16kDa proteolipid subunit [K02155]
I308_105591 (91992446): V-type H+-transporting ATPase 21kDa proteolipid subunit [K03661]
I308_102183 (91989041): (RefSeq) hypothetical protein [K04392]
I308_106255 (91993110): (RefSeq) hypothetical protein [K04392]
I308_100362 (91987220): dynactin 1 [K04648]
I308_101252 (91988110): (RefSeq) actin [K05692]
I308_102944 (91989800): protein transport protein SEC61 subunit gamma and related proteins [K07342]
I308_102582 (91989439): (RefSeq) tubulin alpha-1A chain [K07374]
I308_100014 (91986872): (RefSeq) hypothetical protein [K07375]
I308_102006 (91988864): (RefSeq) tubulin beta chain [K07375]
I308_105066 (91991922): (RefSeq) hypothetical protein [K07897; EC 3.6.5.2]
I308_103468 (91990324): calnexin [K08054]
I308_105166 (91992022): phosphoinositide-3-kinase, regulatory subunit 4 [K08333; EC 2.7.11.1]
I308_101951 (91988809): beclin [K08334]
I308_103214 (91990070): ubiquitin-like protein ATG12 [K08336]
I308_104549 (91991405): ubiquitin-like modifier-activating enzyme ATG7 [K08337]
I308_106261 (91993116): autophagy-related protein 5 [K08339]
I308_100912 (91987770): GABA(A) receptor-associated protein [K08341]
I308_105041 (91991897): ubiquitin-like-conjugating enzyme ATG3 [K08343]
I308_103836 (91990692): syntaxin 18 [K08492]
I308_102761 (91989617): (RefSeq) uncharacterized protein [K08515]
I308_100505 (91987363): vesicle transport protein SEC22 [K08517]
I308_106429 (91993284): protein transport protein SEC61 subunit beta [K09481]
I308_105971 (91992826): (RefSeq) hypothetical protein [K10089]
I308_103927 (91990783): (RefSeq) hypothetical protein [K10413]
I308_104666 (91991522): dynein cytoplasmic 1 intermediate chain [K10415]
I308_103810 (91990666): dynein light chain LC8-type [K10418]
I308_104002 (91990858): dynein light chain roadblock-type [K10419]
I308_105003 (91991859): dynein light chain roadblock-type [K10419]
I308_101843 (91988701): dynactin 4 [K10426]
I308_102619 (91989475): dynactin 5 [K10427]
I308_102443 (91989300): dynactin 6 [K10428]
I308_104537 (91991393): protein transport protein SEC61 subunit alpha [K10956]
I308_103150 (91990006): hepatocyte growth factor-regulated tyrosine kinase substrate [K12182]
I308_102836 (91989692): (RefSeq) actin-2 [K16575]
I308_103404 (91990260): actin-related protein 10 [K16576]
I308_104231 (91991087): Rab5 GDP/GTP exchange factor [K20131]
I308_106406 (91993261): vacuolar protein sorting-associated protein 11 [K20179]
I308_106782 (91993635): vacuolar protein sorting-associated protein 16 [K20180]
I308_101789 (91988647): vacuolar protein sorting-associated protein 18 [K20181]
I308_103343 (91990199): vacuolar protein sorting-associated protein 33A [K20182]
I308_105739 (91992594): Vam6/Vps39-like protein vacuolar protein sorting-associated protein 39 [K20183]
I308_104794 (91991650): vacuolar protein sorting-associated protein 41 [K20184]
I308_100287 (91987145): vacuolar fusion protein MON1 [K20195]
I308_102400 (91989257): UV radiation resistance-associated gene protein [K21249]
